A KEGG organism pathway
Organism: Actinoplanes sichuanensis (Prokaryotes > Bacteria > Actinomycetota > Actinoplanes)
Projected from a reference pathway through KEGG orthologs, so not all of it need apply to this organism.

Reactions
L-Glutamate => gamma-L-Glutamyl-L-cysteine. ATP + L-Glutamate + L-Cysteine <=> ADP + Orthophosphate + gamma-L-Glutamyl-L-cysteine (R00894, EC 6.3.2.2). Catalysed by glutamate---cysteine ligase: egtA_2 (Q0Z83_108330), egtA_1 (Q0Z83_062370); glutamate---cysteine ligase / carboxylate-amine ligase: Q0Z83_097420, Q0Z83_103910, Q0Z83_019230, Q0Z83_046170.
5-Oxoproline => L-Glutamate. ATP + 5-Oxoproline + 2 H2O <=> ADP + Orthophosphate + L-Glutamate (R00251, EC 3.5.2.9). Catalysed by 5-oxoprolinase (ATP-hydrolysing) subunit A: Q0Z83_087400.
Glutathione => Glutathione disulfide. Hydrogen peroxide + 2 Glutathione <=> Glutathione disulfide + 2 H2O (R00274, EC 1.11.1.9). Catalysed by glutathione peroxidase: Q0Z83_045750, Q0Z83_072660.
Glutathione => Cys-Gly + L-Glutamate. Glutathione + H2O <=> Cys-Gly + L-Glutamate (R00494, EC 3.4.19.13). Catalysed by gamma-glutamyltranspeptidase / glutathione hydrolase: ggt_2 (Q0Z83_105900), ggt_1 (Q0Z83_082710).
Cys-Gly => Glycine + L-Cysteine. Cys-Gly + H2O <=> L-Cysteine + Glycine (R00899, EC 3.4.11.1, 3.4.11.2). Catalysed by leucyl aminopeptidase: Q0Z83_094240, Q0Z83_073490; aminopeptidase N: pepN_1 (Q0Z83_034640), pepN_2 (Q0Z83_076210), pepN_3 (Q0Z83_076850).
Glutathione + L-Amino acid => (5-L-Glutamyl)-L-amino acid + Cys-Gly. Glutathione + L-Amino acid <=> Cys-Gly + (5-L-Glutamyl)-L-amino acid (R01262, EC 2.3.2.2). Catalysed by gamma-glutamyltranspeptidase / glutathione hydrolase: ggt_2, ggt_1.
R-S-Glutathione => R-S-Cysteinylglycine + L-Glutamate. R-S-Glutathione + H2O <=> R-S-Cysteinylglycine + L-Glutamate (R03916, EC 2.3.2.2). Catalysed by gamma-glutamyltranspeptidase / glutathione hydrolase: ggt_2, ggt_1.
R-S-Cysteinylglycine => S-Substituted L-cysteine + Glycine. R-S-Cysteinylglycine + H2O <=> S-Substituted L-cysteine + Glycine (R04951, EC 3.4.11.1, 3.4.11.2). Catalysed by leucyl aminopeptidase: Q0Z83_094240, Q0Z83_073490; aminopeptidase N: pepN_1, pepN_2, pepN_3.
NADP+ => NADPH. Isocitrate + NADP+ <=> 2-Oxoglutarate + CO2 + NADPH + H+ (R00267, EC 1.1.1.42). Catalysed by isocitrate dehydrogenase: Q0Z83_080740.
NADP+ => NADPH. 6-Phospho-D-gluconate + NADP+ <=> D-Ribulose 5-phosphate + CO2 + NADPH + H+ (R01528, EC 1.1.1.44). Catalysed by 6-phosphogluconate dehydrogenase: gnd (Q0Z83_088150), gndA (Q0Z83_009570).
NADP+ => NADPH. beta-D-Glucose 6-phosphate + NADP+ <=> D-Glucono-1,5-lactone 6-phosphate + NADPH + H+ (R02736, EC 1.1.1.363, 1.1.1.49). Catalysed by glucose-6-phosphate 1-dehydrogenase: zwf_1 (Q0Z83_007210), zwf_2 (Q0Z83_064790), zwf_3 (Q0Z83_070850).

The pathway described above: Glutathione metabolism - Actinoplanes sichuanensis
KEGG pathway asic00480
Class: Metabolism > Metabolism of other amino acids
